One subsystem of EMBL GEMs Denitrovibrio acetiphilus DSM 12809, a genome-scale metabolic model of Denitrovibrio acetiphilus DSM 12809: 3 reactions and 4 genes.
The model file names no subsystems; reactions are grouped by the subsystem or pathway that their identifiers have in BiGG, VMH, KEGG or MetaCyc, so a group may be only a fragment of its pathway.

1. Deoxycytidine kinase, EC 2.7.1.145, 2.7.1.213, 2.7.1.74
   ATP + Deoxycytidine => ADP + DCMP + H+  (cytosol)

2. Phosphoribosylformylglycinamidine synthase, EC 6.3.5.3
   ATP + N2-Formyl-N1-(5-phospho-D-ribosyl)glycinamide + L-Glutamine + H2O => ADP + 2-(Formamido)-N1-(5-phospho-D-ribosyl)acetamidine + L-Glutamate + 2 H+ + Phosphate  (cytosol)
   Genes: WP_013011253.1 and WP_013011254.1 and WP_013011255.1

3. Phosphoribosylaminoimidazole synthetase, EC 6.3.3.1
   ATP + 2-(Formamido)-N1-(5-phospho-D-ribosyl)acetamidine => ADP + 5-amino-1-(5-phospho-D-ribosyl)imidazole + H+ + Phosphate  (cytosol)
   Genes: WP_013012254.1

Genes: WP_013012254.1, WP_013011253.1, WP_013011254.1, WP_013011255.1

Subsystem: Nucleotides and nucleic acids